Regulon: maker-scaffold5492-snap-gene-0.41 targets
Species: Eragrostis tef
Database: PlantRegMap
Method: promoter scan with the factor's binding motif, no further support

Genes with the motif in their promoter (642):
maker-scaffold1508-snap-gene-1.46, maker-scaffold4525-augustus-gene-1.12, maker-scaffold1958-snap-gene-0.55, maker-scaffold2050-augustus-gene-0.50, maker-scaffold1383-snap-gene-1.13, maker-scaffold958-snap-gene-0.47, maker-scaffold1125-augustus-gene-0.30, maker-scaffold2138-augustus-gene-1.29, maker-scaffold1441-snap-gene-0.39, maker-scaffold783-augustus-gene-2.22, snap_masked-scaffold3332-abinit-gene-0.3, maker-scaffold2244-snap-gene-3.50, augustus_masked-scaffold6398-abinit-gene-0.2, maker-scaffold4117-augustus-gene-0.45, snap_masked-scaffold7921-abinit-gene-1.26, snap_masked-scaffold2469-abinit-gene-1.6, maker-scaffold9910-augustus-gene-0.15, snap_masked-scaffold7707-abinit-gene-1.28, maker-scaffold3007-augustus-gene-0.23, maker-scaffold747-augustus-gene-0.34, maker-scaffold2471-augustus-gene-0.15, maker-scaffold1468-augustus-gene-1.35, maker-scaffold3165-snap-gene-0.28, maker-scaffold9216-snap-gene-0.30, maker-scaffold10895-snap-gene-0.11,
augustus_masked-scaffold246-abinit-gene-0.5, maker-scaffold1783-augustus-gene-0.18, maker-scaffold3942-augustus-gene-1.38, maker-scaffold4431-snap-gene-2.29, maker-scaffold1197-snap-gene-3.53, maker-scaffold13894-augustus-gene-0.11, maker-scaffold7407-augustus-gene-0.12, maker-scaffold1027-augustus-gene-1.37, maker-scaffold14130-augustus-gene-0.2, maker-scaffold494-snap-gene-0.26, maker-scaffold2350-snap-gene-0.26, maker-scaffold4918-snap-gene-1.38, maker-scaffold2201-augustus-gene-0.31, maker-scaffold13736-augustus-gene-0.5, maker-scaffold4480-augustus-gene-0.23, maker-scaffold1220-snap-gene-0.15, maker-scaffold1877-augustus-gene-0.16, maker-scaffold1123-augustus-gene-0.7, maker-scaffold4662-augustus-gene-0.22, maker-scaffold506-augustus-gene-0.7, maker-scaffold4515-augustus-gene-1.28, maker-scaffold2816-augustus-gene-1.9, maker-scaffold6915-augustus-gene-0.32, maker-scaffold15414-snap-gene-0.10, augustus_masked-scaffold217-abinit-gene-1.5,
maker-scaffold7549-snap-gene-0.29, maker-scaffold2018-snap-gene-0.26, maker-scaffold3724-snap-gene-1.41, maker-scaffold2370-snap-gene-0.15, maker-scaffold1433-augustus-gene-1.47, maker-scaffold1634-augustus-gene-0.28, augustus_masked-scaffold520-abinit-gene-2.12, maker-scaffold2636-snap-gene-0.31, maker-scaffold1346-snap-gene-0.57, maker-scaffold913-augustus-gene-0.23, maker-scaffold2689-augustus-gene-0.21, maker-scaffold2360-snap-gene-0.56, maker-scaffold3685-snap-gene-2.14, maker-scaffold3344-augustus-gene-0.32, maker-scaffold848-snap-gene-1.55, maker-scaffold1930-augustus-gene-1.10, maker-scaffold643-augustus-gene-0.39, maker-scaffold18099-snap-gene-0.8, maker-scaffold453-augustus-gene-2.20, maker-scaffold5165-augustus-gene-0.18, maker-scaffold9560-augustus-gene-0.26, maker-scaffold1003-snap-gene-2.22, maker-scaffold3977-augustus-gene-0.9, maker-scaffold2745-snap-gene-0.30, augustus_masked-scaffold48-abinit-gene-1.7,
augustus_masked-scaffold9972-abinit-gene-0.8, maker-scaffold7823-snap-gene-0.43, maker-scaffold7411-augustus-gene-0.21, maker-scaffold2394-snap-gene-1.39, maker-scaffold6374-augustus-gene-0.28, augustus_masked-scaffold2922-abinit-gene-2.9, maker-scaffold2914-snap-gene-1.60, snap_masked-scaffold100-abinit-gene-0.21, maker-scaffold11989-snap-gene-0.36, maker-scaffold2067-augustus-gene-1.29, maker-scaffold1896-snap-gene-1.27, maker-scaffold8616-snap-gene-0.18, maker-scaffold4766-augustus-gene-0.35, snap_masked-scaffold1634-abinit-gene-0.12, augustus_masked-scaffold1683-abinit-gene-0.1, maker-scaffold1275-snap-gene-1.40, maker-scaffold3614-augustus-gene-0.19, maker-scaffold643-snap-gene-0.45, maker-scaffold2020-snap-gene-0.23, maker-scaffold6072-augustus-gene-0.27, maker-scaffold5492-snap-gene-0.41, maker-scaffold3496-snap-gene-0.48, augustus_masked-scaffold20495-abinit-gene-0.0, maker-scaffold958-augustus-gene-0.37, maker-scaffold848-snap-gene-0.36,
maker-scaffold8972-augustus-gene-0.10, maker-scaffold10380-snap-gene-0.42, maker-scaffold1994-augustus-gene-1.41, maker-scaffold1689-snap-gene-0.27, maker-scaffold2779-augustus-gene-1.57, maker-scaffold1288-snap-gene-0.27, maker-scaffold2566-snap-gene-0.42, maker-scaffold19124-snap-gene-0.6, maker-scaffold7126-snap-gene-0.46, maker-scaffold5977-augustus-gene-0.24, snap_masked-scaffold10818-abinit-gene-0.27, maker-scaffold553-snap-gene-1.40, maker-scaffold9774-snap-gene-0.22, maker-scaffold7345-augustus-gene-0.22, maker-scaffold1314-augustus-gene-1.33, maker-scaffold1280-augustus-gene-1.39, augustus_masked-scaffold13740-abinit-gene-0.1, maker-scaffold4671-augustus-gene-0.32, maker-scaffold1832-augustus-gene-1.38, maker-scaffold2307-augustus-gene-0.29, maker-scaffold6051-snap-gene-0.36, maker-scaffold1327-snap-gene-0.31, snap_masked-scaffold3701-abinit-gene-0.16, maker-scaffold3132-snap-gene-0.15, maker-scaffold1743-augustus-gene-1.26,
maker-scaffold2546-snap-gene-0.28, maker-scaffold2345-augustus-gene-3.21, snap_masked-scaffold8753-abinit-gene-0.18, maker-scaffold2600-snap-gene-2.39, maker-scaffold4945-snap-gene-0.60, maker-scaffold2428-augustus-gene-0.33, snap_masked-scaffold5851-abinit-gene-0.40, maker-scaffold5807-augustus-gene-0.27, maker-scaffold9280-augustus-gene-0.17, maker-scaffold1134-augustus-gene-0.20, maker-scaffold2717-augustus-gene-1.23, augustus_masked-scaffold7608-abinit-gene-0.5, augustus_masked-scaffold5816-abinit-gene-0.0, maker-scaffold2913-augustus-gene-5.13, maker-scaffold4415-snap-gene-0.39, maker-scaffold6283-snap-gene-1.43, augustus_masked-scaffold1958-abinit-gene-0.5, maker-scaffold11836-snap-gene-0.49, maker-scaffold1642-augustus-gene-0.44, maker-scaffold15819-snap-gene-0.13, maker-scaffold7436-augustus-gene-0.12, maker-scaffold3805-augustus-gene-0.29, maker-scaffold21225-augustus-gene-0.7, maker-scaffold4605-snap-gene-1.24, maker-scaffold6774-augustus-gene-0.30,
maker-scaffold10075-augustus-gene-0.14, maker-scaffold10453-snap-gene-0.48, maker-scaffold3078-snap-gene-3.51, maker-scaffold492-augustus-gene-0.19, maker-scaffold4659-snap-gene-0.37, maker-scaffold364-snap-gene-1.43, maker-scaffold1093-snap-gene-0.50, maker-scaffold3423-snap-gene-0.45, maker-scaffold1277-augustus-gene-0.28, augustus_masked-C8417765-abinit-gene-0.0, maker-scaffold2345-snap-gene-0.43, maker-scaffold106-snap-gene-1.38, maker-scaffold3746-augustus-gene-0.19, maker-scaffold1288-snap-gene-0.28, maker-scaffold634-snap-gene-0.48, augustus_masked-scaffold3762-abinit-gene-0.1, maker-scaffold1147-snap-gene-0.28, augustus_masked-scaffold8292-abinit-gene-0.2, augustus_masked-scaffold10714-abinit-gene-0.0, maker-scaffold105-augustus-gene-4.44, maker-scaffold1372-augustus-gene-2.7, maker-scaffold503-snap-gene-0.24, maker-scaffold13217-augustus-gene-0.20, maker-scaffold1225-augustus-gene-0.22, maker-scaffold6219-snap-gene-0.45,
maker-scaffold4946-augustus-gene-0.22, maker-scaffold2640-augustus-gene-1.38, maker-scaffold3270-augustus-gene-0.41, maker-scaffold1882-augustus-gene-2.28, maker-scaffold1649-snap-gene-0.25, maker-scaffold4493-augustus-gene-0.41, maker-scaffold1976-augustus-gene-0.20, maker-scaffold4132-snap-gene-0.19, maker-scaffold4919-snap-gene-0.50, maker-scaffold118-augustus-gene-1.59, maker-scaffold5675-augustus-gene-0.27, maker-scaffold6812-augustus-gene-1.30, augustus_masked-scaffold2403-abinit-gene-0.3, snap_masked-scaffold5114-abinit-gene-0.18, maker-scaffold4316-snap-gene-1.53, maker-scaffold6673-augustus-gene-0.26, maker-scaffold3992-snap-gene-0.44, maker-scaffold2092-augustus-gene-1.19, maker-scaffold1536-snap-gene-2.46, maker-scaffold5655-snap-gene-0.41, augustus_masked-scaffold2890-abinit-gene-0.7, maker-scaffold2461-augustus-gene-1.21, snap_masked-scaffold401-abinit-gene-1.27, maker-scaffold3635-snap-gene-0.27, maker-scaffold572-snap-gene-0.20,
maker-scaffold258-augustus-gene-0.39, maker-scaffold1820-snap-gene-1.42, maker-scaffold2283-augustus-gene-0.25, maker-scaffold616-augustus-gene-3.35, maker-scaffold608-snap-gene-0.37, maker-scaffold3749-augustus-gene-0.33, maker-scaffold1471-snap-gene-0.29, maker-scaffold3668-augustus-gene-0.25, maker-scaffold617-augustus-gene-0.25, maker-scaffold2449-augustus-gene-0.38, snap_masked-scaffold23-abinit-gene-1.17, maker-scaffold1297-augustus-gene-0.44, augustus_masked-scaffold7963-abinit-gene-0.2, augustus_masked-scaffold1770-abinit-gene-2.0, maker-scaffold6472-augustus-gene-2.12, maker-scaffold3435-snap-gene-1.43, maker-scaffold1285-augustus-gene-0.30, maker-scaffold7338-snap-gene-0.39, snap_masked-scaffold942-abinit-gene-2.16, maker-scaffold5643-snap-gene-0.26, maker-scaffold10585-snap-gene-0.34, maker-scaffold1601-snap-gene-0.30, maker-scaffold2197-snap-gene-0.24, snap_masked-scaffold8420-abinit-gene-0.20, maker-scaffold1347-augustus-gene-0.38,
maker-scaffold75-augustus-gene-0.25, maker-scaffold653-augustus-gene-0.26, maker-scaffold8469-augustus-gene-0.10, maker-scaffold6436-augustus-gene-0.17, maker-scaffold974-snap-gene-0.48, maker-scaffold3078-augustus-gene-2.27, maker-scaffold3435-augustus-gene-1.41, maker-scaffold7296-augustus-gene-0.7, maker-scaffold11003-augustus-gene-0.17, maker-scaffold83-snap-gene-0.36, maker-scaffold1142-augustus-gene-0.35, maker-scaffold6444-snap-gene-0.25, maker-scaffold1290-augustus-gene-1.27, maker-scaffold20228-augustus-gene-0.3, maker-scaffold1057-augustus-gene-2.37, maker-scaffold300-augustus-gene-0.16, maker-scaffold7968-augustus-gene-1.37, snap_masked-scaffold11704-abinit-gene-0.5, maker-scaffold14164-snap-gene-0.6, maker-scaffold6219-augustus-gene-0.30, snap_masked-scaffold5062-abinit-gene-2.37, maker-scaffold48-snap-gene-1.53, augustus_masked-scaffold2267-abinit-gene-0.0, snap_masked-scaffold2031-abinit-gene-0.25, maker-scaffold4327-snap-gene-0.56,
augustus_masked-scaffold5283-abinit-gene-0.10, maker-scaffold747-augustus-gene-1.33, maker-scaffold3682-augustus-gene-2.29, maker-scaffold3548-augustus-gene-3.43, maker-scaffold5884-augustus-gene-0.30, maker-scaffold4627-snap-gene-1.47, maker-scaffold5761-snap-gene-1.20, maker-scaffold11828-augustus-gene-0.25, maker-scaffold5482-snap-gene-1.57, maker-scaffold1272-snap-gene-1.52, maker-scaffold2444-augustus-gene-1.32, snap_masked-scaffold784-abinit-gene-1.24, maker-scaffold1314-snap-gene-4.51, maker-scaffold3652-augustus-gene-0.37, maker-scaffold5186-augustus-gene-0.26, maker-scaffold1479-augustus-gene-0.32, maker-scaffold18398-snap-gene-0.3, maker-scaffold520-snap-gene-1.59, maker-scaffold613-snap-gene-1.31, snap_masked-scaffold458-abinit-gene-1.18, snap_masked-scaffold4011-abinit-gene-0.11, maker-scaffold629-augustus-gene-4.18, snap_masked-scaffold2077-abinit-gene-0.17, augustus_masked-scaffold2504-abinit-gene-0.5, maker-scaffold4508-snap-gene-0.46,
maker-scaffold816-snap-gene-0.43, maker-scaffold1363-snap-gene-0.45, maker-scaffold11186-augustus-gene-0.7, maker-scaffold3788-augustus-gene-0.32, maker-scaffold3771-augustus-gene-0.41, maker-scaffold4489-augustus-gene-1.20, maker-scaffold241-snap-gene-0.28, maker-scaffold2300-snap-gene-1.19, augustus_masked-scaffold18-abinit-gene-0.6, snap_masked-scaffold523-abinit-gene-0.3, maker-scaffold4-snap-gene-0.21, maker-scaffold1604-augustus-gene-2.19, maker-scaffold1483-snap-gene-1.34, snap_masked-scaffold4547-abinit-gene-1.9, maker-scaffold6962-augustus-gene-0.28, maker-scaffold8693-snap-gene-0.18, maker-scaffold2950-snap-gene-1.58, augustus_masked-scaffold5645-abinit-gene-0.3, maker-scaffold2380-augustus-gene-2.39, maker-scaffold1702-augustus-gene-0.27, maker-scaffold5368-snap-gene-1.36, augustus_masked-scaffold1057-abinit-gene-0.1, snap_masked-scaffold1906-abinit-gene-3.13, augustus_masked-scaffold3420-abinit-gene-0.11, maker-scaffold5674-augustus-gene-1.30,
snap_masked-scaffold3865-abinit-gene-0.22, maker-scaffold1266-augustus-gene-0.20, maker-scaffold1244-augustus-gene-0.12, maker-scaffold3449-augustus-gene-0.32, maker-scaffold2006-snap-gene-1.34, maker-scaffold8050-snap-gene-0.39, maker-scaffold586-snap-gene-0.34, maker-scaffold2421-augustus-gene-2.4, maker-scaffold2782-snap-gene-2.33, maker-scaffold5617-augustus-gene-0.41, maker-scaffold1288-snap-gene-0.25, augustus_masked-scaffold4556-abinit-gene-0.4, maker-scaffold2528-augustus-gene-1.31, maker-scaffold13645-augustus-gene-0.3, maker-scaffold3851-augustus-gene-1.53, maker-scaffold6183-snap-gene-0.18, maker-scaffold2464-augustus-gene-0.28, snap_masked-scaffold3280-abinit-gene-2.19, maker-scaffold5625-augustus-gene-0.36, maker-scaffold4305-augustus-gene-0.31, maker-scaffold29-snap-gene-0.35, maker-scaffold2923-snap-gene-2.27, maker-scaffold2760-snap-gene-1.43, maker-scaffold458-augustus-gene-0.31, maker-scaffold2745-augustus-gene-1.10,
maker-scaffold6628-snap-gene-0.17, maker-scaffold1727-snap-gene-0.41, maker-scaffold3600-snap-gene-0.11, augustus_masked-scaffold10582-abinit-gene-0.3, maker-scaffold7842-snap-gene-0.29, maker-scaffold781-augustus-gene-0.28, maker-scaffold825-augustus-gene-0.24, maker-scaffold1083-snap-gene-1.47, maker-scaffold7013-augustus-gene-0.31, maker-scaffold1757-augustus-gene-1.44, maker-scaffold1180-augustus-gene-0.43, maker-scaffold4603-snap-gene-0.36, maker-scaffold5506-augustus-gene-0.37, maker-scaffold7779-augustus-gene-0.15, maker-scaffold2018-augustus-gene-2.22, maker-scaffold7833-augustus-gene-0.27, augustus_masked-scaffold2287-abinit-gene-0.3, maker-scaffold8112-augustus-gene-0.26, maker-scaffold7091-augustus-gene-0.35, augustus_masked-scaffold1849-abinit-gene-0.11, maker-scaffold1313-augustus-gene-1.32, maker-scaffold8583-snap-gene-1.7, maker-scaffold2090-augustus-gene-0.12, maker-scaffold328-snap-gene-0.36, maker-scaffold2098-snap-gene-0.30,
augustus_masked-scaffold20130-abinit-gene-0.0, maker-scaffold2443-augustus-gene-4.37, augustus_masked-scaffold2403-abinit-gene-0.2, snap_masked-scaffold2278-abinit-gene-1.8, maker-scaffold8012-augustus-gene-0.29, maker-scaffold2777-augustus-gene-1.46, maker-scaffold781-augustus-gene-1.38, maker-scaffold1281-augustus-gene-0.31, maker-scaffold4919-snap-gene-0.53, maker-scaffold5164-snap-gene-0.66, maker-scaffold6163-augustus-gene-0.27, maker-scaffold536-augustus-gene-0.11, maker-scaffold15525-snap-gene-0.13, maker-scaffold1740-snap-gene-0.40, maker-scaffold2745-augustus-gene-1.9, maker-scaffold2416-augustus-gene-0.9, maker-scaffold1097-snap-gene-0.36, maker-scaffold4904-snap-gene-1.19, maker-scaffold5617-augustus-gene-0.45, maker-scaffold15919-snap-gene-0.19, maker-scaffold5165-snap-gene-0.22, maker-scaffold3636-augustus-gene-0.11, maker-scaffold3469-augustus-gene-0.16, maker-scaffold434-augustus-gene-0.29, maker-scaffold2636-snap-gene-2.47,
maker-scaffold942-snap-gene-2.43, maker-scaffold679-augustus-gene-0.14, maker-scaffold8973-snap-gene-0.32, snap_masked-scaffold955-abinit-gene-0.19, maker-scaffold12662-snap-gene-0.25, maker-scaffold2566-augustus-gene-1.52, snap_masked-scaffold2986-abinit-gene-1.17, maker-scaffold2698-augustus-gene-0.34, snap_masked-scaffold3405-abinit-gene-0.12, maker-scaffold1899-augustus-gene-1.29, maker-scaffold6031-snap-gene-0.78, maker-scaffold6969-augustus-gene-0.36, maker-scaffold7243-augustus-gene-1.28, maker-scaffold493-augustus-gene-2.15, snap_masked-scaffold9543-abinit-gene-0.22, maker-scaffold3795-snap-gene-0.36, snap_masked-scaffold2199-abinit-gene-1.27, maker-scaffold100-snap-gene-1.60, maker-scaffold3625-snap-gene-0.19, snap_masked-scaffold7145-abinit-gene-0.18, maker-scaffold6256-augustus-gene-0.37, augustus_masked-scaffold1658-abinit-gene-0.13, maker-scaffold9682-augustus-gene-1.14, maker-scaffold372-snap-gene-2.44, augustus_masked-scaffold2046-abinit-gene-0.2,
maker-scaffold101-augustus-gene-1.35, maker-scaffold4460-augustus-gene-0.12, maker-scaffold3701-augustus-gene-0.39, maker-scaffold404-augustus-gene-6.25, maker-scaffold8878-augustus-gene-0.22, maker-scaffold3847-snap-gene-0.15, maker-scaffold4107-snap-gene-1.25, maker-scaffold6421-snap-gene-0.46, maker-scaffold6369-snap-gene-0.29, maker-scaffold3076-augustus-gene-0.18, maker-scaffold5774-snap-gene-0.24, maker-scaffold4132-snap-gene-0.20, maker-scaffold5161-snap-gene-0.20, augustus_masked-scaffold6283-abinit-gene-1.11, augustus_masked-scaffold781-abinit-gene-1.9, maker-scaffold746-augustus-gene-0.41, maker-scaffold8031-augustus-gene-0.17, augustus_masked-scaffold1028-abinit-gene-2.4, augustus_masked-scaffold119-abinit-gene-3.9, maker-scaffold4599-snap-gene-0.57, maker-scaffold6031-snap-gene-0.71, maker-scaffold181-augustus-gene-0.25, maker-scaffold10457-snap-gene-0.6, maker-scaffold3412-snap-gene-3.39, maker-scaffold1981-augustus-gene-0.31,
maker-scaffold19-snap-gene-1.23, augustus_masked-scaffold5579-abinit-gene-0.4, maker-scaffold5685-augustus-gene-0.14, snap_masked-scaffold4100-abinit-gene-0.6, maker-scaffold629-snap-gene-0.36, maker-scaffold140-snap-gene-1.18, augustus_masked-scaffold3290-abinit-gene-0.3, augustus_masked-scaffold1305-abinit-gene-1.6, maker-scaffold5567-augustus-gene-0.37, maker-scaffold13416-snap-gene-0.12, maker-scaffold2037-augustus-gene-3.24, augustus_masked-scaffold2199-abinit-gene-1.10, maker-scaffold725-augustus-gene-0.36, maker-scaffold458-snap-gene-0.39, maker-scaffold7801-augustus-gene-0.9, maker-scaffold8969-augustus-gene-0.6, maker-scaffold7819-augustus-gene-0.36, maker-scaffold1994-snap-gene-0.40, maker-scaffold6628-snap-gene-0.15, maker-scaffold1508-augustus-gene-1.42, maker-scaffold3705-snap-gene-1.57, maker-scaffold12706-snap-gene-0.50, maker-scaffold231-augustus-gene-0.32, maker-scaffold11183-snap-gene-0.10, maker-scaffold6444-augustus-gene-0.16,
maker-scaffold7657-augustus-gene-0.20, maker-scaffold7922-augustus-gene-0.39, maker-scaffold626-snap-gene-0.20, maker-scaffold7328-augustus-gene-0.19, maker-scaffold7344-snap-gene-0.20, maker-scaffold4729-snap-gene-0.23, maker-scaffold954-snap-gene-0.54, maker-scaffold3153-augustus-gene-1.35, maker-scaffold4222-augustus-gene-1.15, maker-scaffold7352-snap-gene-0.39, snap_masked-scaffold2004-abinit-gene-0.27, maker-scaffold170-augustus-gene-2.32, maker-scaffold2363-augustus-gene-0.42, maker-scaffold2829-snap-gene-0.15, maker-scaffold4660-augustus-gene-0.18, maker-scaffold473-augustus-gene-2.22, maker-scaffold610-snap-gene-3.51, maker-scaffold9204-augustus-gene-0.15, maker-scaffold7156-augustus-gene-0.36, maker-scaffold8942-augustus-gene-0.12, snap_masked-scaffold8564-abinit-gene-0.34, maker-scaffold555-snap-gene-0.44, maker-scaffold4723-snap-gene-1.44, maker-scaffold826-snap-gene-1.17, maker-scaffold4793-augustus-gene-0.24,
snap_masked-C8533791-abinit-gene-0.2, maker-scaffold5913-augustus-gene-2.32, maker-scaffold4636-augustus-gene-1.48, maker-scaffold643-augustus-gene-2.36, maker-scaffold9434-snap-gene-0.16, maker-scaffold3251-augustus-gene-0.7, maker-scaffold5240-augustus-gene-1.33, maker-scaffold7065-augustus-gene-0.11, augustus_masked-scaffold2224-abinit-gene-1.7, maker-scaffold66-snap-gene-0.18, maker-scaffold3908-augustus-gene-0.32, maker-scaffold562-snap-gene-2.35, maker-scaffold2510-snap-gene-0.35, maker-scaffold9319-snap-gene-1.18, maker-scaffold1266-snap-gene-0.22, snap_masked-scaffold7134-abinit-gene-0.18, snap_masked-scaffold592-abinit-gene-1.30, maker-scaffold1383-augustus-gene-1.10, maker-scaffold9388-snap-gene-0.23, maker-scaffold17236-augustus-gene-0.1, snap_masked-scaffold3858-abinit-gene-0.28, maker-scaffold1314-snap-gene-4.62, maker-scaffold1039-snap-gene-2.48, maker-scaffold1981-augustus-gene-1.25, maker-scaffold5510-snap-gene-0.30,
snap_masked-scaffold18354-abinit-gene-0.3, snap_masked-scaffold3453-abinit-gene-0.13, maker-scaffold2018-augustus-gene-1.32, augustus_masked-scaffold5752-abinit-gene-0.3, maker-scaffold1511-augustus-gene-0.35, maker-scaffold9720-augustus-gene-0.10, maker-scaffold1302-augustus-gene-2.40, maker-scaffold2037-snap-gene-2.27, maker-scaffold1866-augustus-gene-0.31, maker-scaffold7880-snap-gene-0.29, snap_masked-scaffold4116-abinit-gene-1.27, maker-scaffold378-snap-gene-0.40, maker-scaffold2488-snap-gene-0.37, maker-scaffold954-augustus-gene-0.47, maker-scaffold3047-snap-gene-0.45, snap_masked-scaffold1372-abinit-gene-0.17, maker-scaffold170-augustus-gene-1.28, maker-scaffold3113-snap-gene-0.24, maker-scaffold1984-augustus-gene-1.23, maker-scaffold1949-augustus-gene-0.27, maker-scaffold525-augustus-gene-3.39, maker-scaffold1949-augustus-gene-1.15, maker-scaffold2-augustus-gene-0.27, maker-scaffold2788-augustus-gene-1.41, maker-scaffold2360-snap-gene-2.52,
snap_masked-scaffold8307-abinit-gene-0.13, maker-scaffold2034-augustus-gene-0.17, augustus_masked-scaffold913-abinit-gene-0.7, maker-scaffold1536-augustus-gene-0.29, maker-scaffold10128-augustus-gene-0.25, maker-scaffold1464-augustus-gene-0.44, maker-scaffold12936-augustus-gene-0.8, maker-scaffold260-augustus-gene-0.31, maker-scaffold748-snap-gene-0.5, maker-scaffold1820-augustus-gene-1.28, maker-scaffold5558-snap-gene-1.33, maker-scaffold5094-augustus-gene-0.31, maker-scaffold3506-augustus-gene-0.35, maker-scaffold8295-augustus-gene-0.25, maker-scaffold2666-augustus-gene-0.25, maker-scaffold4547-snap-gene-0.28, maker-scaffold4369-augustus-gene-0.28, snap_masked-scaffold2788-abinit-gene-1.22, maker-scaffold12608-snap-gene-0.27, maker-scaffold1732-snap-gene-1.28, maker-scaffold7631-snap-gene-1.40, maker-scaffold1919-augustus-gene-1.19, maker-scaffold4873-snap-gene-0.27, maker-scaffold3915-augustus-gene-0.11, maker-scaffold4295-augustus-gene-0.30,
maker-scaffold8032-augustus-gene-1.21, snap_masked-scaffold982-abinit-gene-0.17, maker-scaffold1834-augustus-gene-0.37, maker-scaffold5178-snap-gene-0.8, maker-scaffold16049-snap-gene-0.11, maker-scaffold494-snap-gene-0.24, maker-scaffold1710-augustus-gene-0.16, augustus_masked-scaffold18-abinit-gene-0.5, maker-scaffold4675-snap-gene-0.22, maker-scaffold5884-snap-gene-0.33, maker-scaffold783-snap-gene-2.32, maker-scaffold474-augustus-gene-0.31, augustus_masked-scaffold12999-abinit-gene-0.2, maker-scaffold5687-snap-gene-1.23, maker-scaffold2799-snap-gene-0.27, maker-scaffold243-augustus-gene-0.32, snap_masked-scaffold6051-abinit-gene-0.14, maker-scaffold883-augustus-gene-4.49, maker-scaffold8366-augustus-gene-0.14, maker-scaffold6126-snap-gene-1.16, maker-scaffold812-augustus-gene-0.23, maker-scaffold610-snap-gene-2.65, maker-scaffold7657-augustus-gene-0.22, snap_masked-scaffold3553-abinit-gene-0.8, maker-scaffold5668-augustus-gene-0.30,
maker-scaffold5841-augustus-gene-1.42, maker-scaffold8123-snap-gene-0.46, augustus_masked-scaffold5929-abinit-gene-0.4, maker-scaffold389-snap-gene-3.19, maker-scaffold4676-augustus-gene-0.33, maker-scaffold2224-augustus-gene-1.61, maker-scaffold1699-augustus-gene-0.11, maker-scaffold700-snap-gene-1.19, maker-scaffold8012-snap-gene-1.54, maker-scaffold7931-snap-gene-1.47, maker-scaffold4507-augustus-gene-0.8, maker-scaffold105-snap-gene-6.37, snap_masked-scaffold6039-abinit-gene-0.28, maker-scaffold2897-snap-gene-1.50, maker-scaffold643-augustus-gene-0.30, maker-scaffold1700-snap-gene-1.13, snap_masked-scaffold2169-abinit-gene-2.27, maker-scaffold3779-augustus-gene-0.17, snap_masked-scaffold3399-abinit-gene-0.12, maker-scaffold3430-snap-gene-0.37, augustus_masked-scaffold526-abinit-gene-1.8, maker-scaffold252-augustus-gene-0.33, maker-scaffold1058-augustus-gene-0.7, snap_masked-scaffold1522-abinit-gene-1.11, maker-scaffold3763-snap-gene-0.24,
maker-scaffold8839-snap-gene-0.31, maker-scaffold105-snap-gene-1.56, augustus_masked-C8454641-abinit-gene-0.1, maker-scaffold2791-augustus-gene-0.27, maker-scaffold3482-augustus-gene-0.36, maker-scaffold622-augustus-gene-0.8, maker-scaffold526-snap-gene-1.48, maker-scaffold616-augustus-gene-3.34, snap_masked-scaffold6095-abinit-gene-0.32, maker-scaffold1039-augustus-gene-0.46, maker-scaffold2086-snap-gene-0.33, maker-scaffold15479-snap-gene-0.5, snap_masked-scaffold17418-abinit-gene-0.4, maker-scaffold3296-snap-gene-0.10, maker-scaffold13972-snap-gene-0.26, maker-scaffold8862-augustus-gene-0.31, snap_masked-scaffold9216-abinit-gene-0.11, maker-scaffold2099-augustus-gene-0.22, maker-scaffold1281-augustus-gene-0.30, augustus_masked-scaffold2890-abinit-gene-0.6, snap_masked-scaffold4829-abinit-gene-1.11, maker-scaffold762-snap-gene-2.46, maker-scaffold599-augustus-gene-1.33, maker-scaffold767-augustus-gene-0.30, maker-scaffold12935-augustus-gene-0.21,
maker-scaffold6175-snap-gene-0.35, maker-scaffold1825-snap-gene-0.28, maker-scaffold2491-augustus-gene-0.31, maker-scaffold1069-snap-gene-1.32, maker-scaffold2134-snap-gene-0.43, maker-scaffold9978-augustus-gene-0.47, maker-scaffold1281-snap-gene-2.44, maker-scaffold4893-augustus-gene-0.32, maker-scaffold11723-snap-gene-0.11, maker-scaffold4447-augustus-gene-0.18, maker-scaffold4252-augustus-gene-1.20, augustus_masked-scaffold10498-abinit-gene-0.1, maker-scaffold620-augustus-gene-0.20, maker-scaffold2464-snap-gene-0.41, maker-scaffold8780-snap-gene-0.25, snap_masked-scaffold344-abinit-gene-0.16, snap_masked-scaffold14513-abinit-gene-0.0
